SNARE interactions in vesicular transport - Schizosaccharomyces pombe (fission yeast)
KEGG pathway spo04130
Organism: Schizosaccharomyces pombe (fission yeast) (Eukaryotes > Fungi > Ascomycetes > Schizosaccharomycetes)
Derived from the reference map by orthology, which does not show that the pathway is active here.
Class: Genetic Information Processing > Folding, sorting and degradation

Interactions and regulation (reference wiring, genes placed by orthology):
Key: -> activation, -| inhibition, => induced expression, =| repressed expression, --- binding, -+- dissociation, ..> indirect effect, -/- lost interaction, ... state change.
syb1 -> psy1
syb1 -> the complex of tlg2 + tlg1 + vti1
ykt6 -> the complex of vti1 + fsv1/vsl1
sft1 -> the complex of ykt6 + gos1 + sed5
bet1 -> the complex of sec22 + bos1 + sed5
sec22 -> the complex of sec20 + ufe1

Genes:
psy1 (2539377): SNARE Psy1 [K08486]
tlg2 (2543436): putative SNARE protein Tlg2 [K08489]
sed5 (2541263): putative SNARE protein Sed5 [K08490]
ufe1 (2538886): putative SNARE protein Ufe1 [K08492]
vti1 (2540970): putative SNARE protein Vti1 [K08493]
gos1 (2542969): putative SNARE protein Gos1 [K08495]
bos1 (2541965): putative SNARE protein Bos1 [K08496]
sec20 (2541996): putative SNARE protein Sec20 [K08497]
tlg1 (2540973): putative SNARE protein Tgl1 [K08499]
fsv1 (2542946): SNARE Fsv1 [K08501]
vsl1 (2538847): putative SNARE protein Vam7 [K08502]
bet1 (2542068): putative SNARE protein Bet1 [K08504]
sft1 (2542585): putative SNARE protein Sft1 [K08505]
syb1 (2541731): synaptobrevin family receptor [K08513]
ykt6 (2539873): putative SNARE protein Ykt6 [K08516]
sec22 (2540308): putative SNARE protein Sec22 [K08517]

References:
Yoshizawa AC et al. Extracting sequence motifs and the phylogenetic features of SNARE-dependent membrane traffic. Traffic 7:1104-18 (2006) doi:10.1111/j.1600-0854.2006.00451.x
Scales SJ et al. SNAREs contribute to the specificity of membrane fusion. Neuron 26:457-64 (2000) doi:10.1016/S0896-6273(00)81177-0
Teng FY et al. The syntaxins. Genome Biol 2:REVIEWS3012 (2001) doi:10.1186/gb-2001-2-11-reviews3012
Sanderfoot AA et al. The Arabidopsis genome. An abundance of soluble N-ethylmaleimide-sensitive factor adaptor protein receptors. Plant Physiol 124:1558-69 (2000) doi:10.1104/pp.124.4.1558
Uemura T et al. Systematic analysis of SNARE molecules in Arabidopsis: dissection of the post-Golgi network in plant cells. Cell Struct Funct 29:49-65 (2004) doi:10.1247/csf.29.49
Jahn R and Sudhof TC. Membrane fusion and exocytosis. Annu Rev Biochem 68:863-911 (1999) doi:10.1146/annurev.biochem.68.1.863
Pelham HR. SNAREs and the specificity of membrane fusion. Trends Cell Biol 11:99-101 (2001) doi:10.1016/S0962-8924(01)01929-8
Armstrong J. Membrane traffic between genomes. Genome Biol 1:REVIEWS104 (2000) doi:10.1186/gb-2000-1-1-reviews104
Bock JB et al. A genomic perspective on membrane compartment organization. Nature 409:839-41 (2001) doi:10.1038/35057024
Chen YA and Scheller RH. SNARE-mediated membrane fusion. Nat Rev Mol Cell Biol 2:98-106 (2001) doi:10.1038/35052017
Seron K et al. A yeast t-SNARE involved in endocytosis. Mol Biol Cell 9:2873-89 (1998) PMID:9763449
Sanderfoot AA and Raikhel NV. The specificity of vesicle trafficking: coat proteins and SNAREs. Plant Cell 11:629-42 (1999) doi:10.1105/tpc.11.4.629
Abeliovich H et al. Tlg2p, a yeast syntaxin homolog that resides on the Golgi and endocytic structures. J Biol Chem 273:11719-27 (1998) PMID:9565594
Advani RJ et al. Seven novel mammalian SNARE proteins localize to distinct membrane compartments. J Biol Chem 273:10317-24 (1998) PMID:9553086
Advani RJ et al. VAMP-7 mediates vesicular transport from endosomes to lysosomes. J Cell Biol 146:765-76 (1999) doi:10.1083/jcb.146.4.765
Burri L et al. A SNARE required for retrograde transport to the endoplasmic reticulum. Proc Natl Acad Sci U S A 100:9873-7 (2003) doi:10.1073/pnas.1734000100
Chao DS et al. SNARE membrane trafficking dynamics in vivo. J Cell Biol 144:869-81 (1999) doi:10.1083/jcb.144.5.869
Coe JG et al. A role for Tlg1p in the transport of proteins within the Golgi apparatus of Saccharomyces cerevisiae. Mol Biol Cell 10:2407-23 (1999) doi:10.1091/mbc.10.7.2407
Dilcher M et al. Genetic interactions with the yeast Q-SNARE VTI1 reveal novel functions for the R-SNARE YKT6. J Biol Chem 276:34537-44 (2001) doi:10.1074/jbc.M101551200
Dilcher M et al. Use1p is a yeast SNARE protein required for retrograde traffic to the ER. EMBO J 22:3664-74 (2003) doi:10.1093/emboj/cdg339
Fischer von Mollard G and Stevens TH. A human homolog can functionally replace the yeast vesicle-associated SNARE Vti1p in two vesicle transport pathways. J Biol Chem 273:2624-30 (1998) PMID:9446565
Fischer von Mollard G and Stevens TH. The Saccharomyces cerevisiae v-SNARE Vti1p is required for multiple membrane transport pathways to the vacuole. Mol Biol Cell 10:1719-32 (1999) doi:10.1091/mbc.10.6.1719
Galli T et al. A novel tetanus neurotoxin-insensitive vesicle-associated membrane protein in SNARE complexes of the apical plasma membrane of epithelial cells. Mol Biol Cell 9:1437-48 (1998) PMID:9614185
Gerrard SR et al. The yeast endosomal t-SNARE, Pep12p, functions in the absence of its transmembrane domain. Traffic 1:45-55 (2000) doi:10.1034/j.1600-0854.2000.010108.x
Gerst JE. SNAREs and SNARE regulators in membrane fusion and exocytosis. Cell Mol Life Sci 55:707-34 (1999) doi:10.1007/s000180050328
Gurunathan S et al. Yeast exocytic v-SNAREs confer endocytosis. Mol Biol Cell 11:3629-43 (2000) doi:10.1091/mbc.11.10.3629
Hatsuzawa K et al. Syntaxin 18, a SNAP receptor that functions in the endoplasmic reticulum, intermediate compartment, and cis-Golgi vesicle trafficking. J Biol Chem 275:13713-20 (2000) doi:10.1074/jbc.275.18.13713
Hay JC et al. Mammalian vesicle trafficking proteins of the endoplasmic reticulum and Golgi apparatus. J Biol Chem 271:5671-9 (1996) PMID:8621431
Hay JC et al. Localization, dynamics, and protein interactions reveal distinct roles for ER and Golgi SNAREs. J Cell Biol 141:1489-502 (1998) PMID:9647643
Holthuis JC et al. Two syntaxin homologues in the TGN/endosomal system of yeast. EMBO J 17:113-26 (1998) PMID:9427746
Holthuis JC et al. The syntaxin Tlg1p mediates trafficking of chitin synthase III to polarized growth sites in yeast. Mol Biol Cell 9:3383-97 (1998) PMID:9843576
Jahn R et al. Membrane fusion. Cell 112:519-33 (2003) doi:10.1016/S0092-8674(03)00112-0
Lafont F et al. Raft association of SNAP receptors acting in apical trafficking in Madin-Darby canine kidney cells. Proc Natl Acad Sci U S A 96:3734-8 (1999) doi:10.1073/pnas.96.7.3734
Lewis MJ et al. A novel SNARE complex implicated in vesicle fusion with the endoplasmic reticulum. EMBO J 16:3017-24 (1997) PMID:9214619
Low SH et al. The SNARE machinery is involved in apical plasma membrane trafficking in MDCK cells. J Cell Biol 141:1503-13 (1998) PMID:9647644
Low SH et al. Targeting of SNAP-23 and SNAP-25 in polarized epithelial cells. J Biol Chem 273:3422-30 (1998) PMID:9452464
Mostov K et al. Polarized epithelial membrane traffic: conservation and plasticity. Nat Cell Biol 5:287-93 (2003) doi:10.1038/ncb0403-287
Mostov KE et al. Membrane traffic in polarized epithelial cells. Curr Opin Cell Biol 12:483-90 (2000) doi:10.1016/S0955-0674(00)00120-4
Mullock BM et al. Syntaxin 7 is localized to late endosome compartments, associates with Vamp 8, and Is required for late endosome-lysosome fusion. Mol Biol Cell 11:3137-53 (2000) doi:10.1091/mbc.11.9.3137
Prekeris R et al. Syntaxin 13 mediates cycling of plasma membrane proteins via tubulovesicular recycling endosomes. J Cell Biol 143:957-71 (1998) PMID:9817754
Prekeris R et al. Differential roles of syntaxin 7 and syntaxin 8 in endosomal trafficking. Mol Biol Cell 10:3891-908 (1999) doi:10.1091/mbc.10.11.3891
Sanderfoot AA et al. A putative vacuolar cargo receptor partially colocalizes with AtPEP12p on a prevacuolar compartment in Arabidopsis roots. Proc Natl Acad Sci U S A 95:9920-5 (1998) PMID:9707576
Sanderfoot AA et al. Interactions between syntaxins identify at least five SNARE complexes within the Golgi/prevacuolar system of the Arabidopsis cell. Mol Biol Cell 12:3733-43 (2001) doi:10.1091/mbc.12.12.3733
Sanderfoot AA et al. The t-SNARE AtVAM3p resides on the prevacuolar compartment in Arabidopsis root cells. Plant Physiol 121:929-38 (1999) doi:10.1104/pp.121.3.929
Sanderfoot AA et al. Disruption of individual members of Arabidopsis syntaxin gene families indicates each has essential functions. Plant Cell 13:659-66 (2001) doi:10.1105/tpc.13.3.659
Sato MH et al. The AtVAM3 encodes a syntaxin-related molecule implicated in the vacuolar assembly in Arabidopsis thaliana. J Biol Chem 272:24530-5 (1997) PMID:9305917
Sato TK et al. Vam7p, a SNAP-25-like molecule, and Vam3p, a syntaxin homolog, function together in yeast vacuolar protein trafficking. Mol Cell Biol 18:5308-19 (1998) PMID:9710615
Spang A and Schekman R. Reconstitution of retrograde transport from the Golgi to the ER in vitro. J Cell Biol 143:589-99 (1998) PMID:9813082
Steegmaier M et al. Vesicle-associated membrane protein 4 is implicated in trans-Golgi network vesicle trafficking. Mol Biol Cell 10:1957-72 (1999) doi:10.1091/mbc.10.6.1957
Steegmaier M et al. SNARE protein trafficking in polarized MDCK cells. Traffic 1:553-60 (2000) doi:10.1034/j.1600-0854.2000.010705.x
Steegmaier M et al. Three novel proteins of the syntaxin/SNAP-25 family. J Biol Chem 273:34171-9 (1998) PMID:9852078
Subramaniam VN et al. Preferential association of syntaxin 8 with the early endosome. J Cell Sci 113 ( Pt 6):997-1008 (2000)
Tang BL et al. Syntaxin 12, a member of the syntaxin family localized to the endosome. J Biol Chem 273:6944-50 (1998) PMID:9507000
Ungermann C and Wickner W. Vam7p, a vacuolar SNAP-25 homolog, is required for SNARE complex integrity and vacuole docking and fusion. EMBO J 17:3269-76 (1998) PMID:9628864
Valdez AC et al. Syntaxin 11 is associated with SNAP-23 on late endosomes and the trans-Golgi network. J Cell Sci 112 ( Pt 6):845-54 (1999)
von Mollard GF et al. The yeast v-SNARE Vti1p mediates two vesicle transport pathways through interactions with the t-SNAREs Sed5p and Pep12p. J Cell Biol 137:1511-24 (1997) PMID:9199167
Wade N et al. Syntaxin 7 complexes with mouse Vps10p tail interactor 1b, syntaxin 6, vesicle-associated membrane protein (VAMP)8, and VAMP7 in b16 melanoma cells. J Biol Chem 276:19820-7 (2001) doi:10.1074/jbc.M010838200
Wendler F and Tooze S. Syntaxin 6: the promiscuous behaviour of a SNARE protein. Traffic 2:606-11 (2001) doi:10.1034/j.1600-0854.2001.20903.x
Wong SH et al. Endobrevin, a novel synaptobrevin/VAMP-like protein preferentially associated with the early endosome. Mol Biol Cell 9:1549-63 (1998) PMID:9614193
Xu D et al. Subunit structure of a mammalian ER/Golgi SNARE complex. J Biol Chem 275:39631-9 (2000) doi:10.1074/jbc.M007684200
Zhang T and Hong W. Ykt6 forms a SNARE complex with syntaxin 5, GS28, and Bet1 and participates in a late stage in endoplasmic reticulum-Golgi transport. J Biol Chem 276:27480-7 (2001) doi:10.1074/jbc.M102786200
Zheng H et al. NPSN11 is a cell plate-associated SNARE protein that interacts with the syntaxin KNOLLE. Plant Physiol 129:530-9 (2002) doi:10.1104/pp.003970
Zheng H et al. The plant vesicle-associated SNARE AtVTI1a likely mediates vesicle transport from the trans-Golgi network to the prevacuolar compartment. Mol Biol Cell 10:2251-64 (1999) doi:10.1091/mbc.10.7.2251
